A KEGG organism pathway
Organism: Georgenia sp. TF02-10 (Prokaryotes > Bacteria > Actinomycetota > Georgenia)
Projected from a reference pathway through KEGG orthologs, so not all of it need apply to this organism.
Only part of this genome's gene assignments is listed here.

[Genes]
- arc (MF406_08040): proteasome-associated ATPase [K13527]

The pathway described above: Proteasome - Georgenia sp. TF02-10
KEGG pathway gew03050
Class: Genetic Information Processing > Folding, sorting and degradation
